EMBL GEMs Polaribacter atrinae KACC 17473: Purine and Pyrimidine Biosynthesis
Organism: Polaribacter atrinae KACC 17473
23 reactions and 21 genes.
The model file names no subsystems; reactions are grouped by the subsystem or pathway that their identifiers have in BiGG, VMH, KEGG or MetaCyc, so a group may be only a fragment of its pathway.

1. Aspartate carbamoyltransferase (ASPCT), EC 2.1.3.2
   L-Aspartate + Carbamoyl phosphate → N-Carbamoyl-L-aspartate + H+ + Phosphate  (cytosol)
   Genes: WP_068449641.1

2. Dihydroorotase (DHORTS), EC 3.5.2.3
   (S)-Dihydroorotate + H2O ⇌ N-Carbamoyl-L-aspartate + H+  (cytosol)
   Genes: WP_068447491.1 or WP_068449862.1

3. CTP synthase (glutamine) (CTPS2), EC 6.3.4.2
   ATP + L-Glutamine + H2O + UTP → ADP + CTP + L-Glutamate + 2 H+ + Phosphate  (cytosol)
   Genes: WP_068448376.1

4. Dihydoorotic acid dehydrogenase (quinone8) (DHORD2)
   (S)-Dihydroorotate + Ubiquinone-8 → Orotate + Ubiquinol-8  (cytosol)
   Genes: WP_068448524.1

5. Orotate phosphoribosyltransferase (ORPT), EC 2.4.2.10
   Orotidine 5'-phosphate + Diphosphate ⇌ Orotate + 5-Phospho-alpha-D-ribose 1-diphosphate  (cytosol)
   Genes: WP_068450673.1

6. Glutamine phosphoribosyldiphosphate amidotransferase (GLUPRT), EC 2.4.2.14
   L-Glutamine + H2O + 5-Phospho-alpha-D-ribose 1-diphosphate → L-Glutamate + Diphosphate + 5-Phospho-beta-D-ribosylamine  (cytosol)
   Genes: WP_068448690.1

7. Phosphoribosylglycinamide synthase (PRAGSr), EC 6.3.4.13
   ATP + Glycine + 5-Phospho-beta-D-ribosylamine ⇌ ADP + N1-(5-Phospho-D-ribosyl)glycinamide + H+ + Phosphate  (cytosol)
   Genes: WP_068447136.1

8. Phosphoribosylglycinamide formyltransferase (GARFT), EC 2.1.2.2
   10-Formyltetrahydrofolate + N1-(5-Phospho-D-ribosyl)glycinamide ⇌ N2-Formyl-N1-(5-phospho-D-ribosyl)glycinamide + H+ + 5,6,7,8-Tetrahydrofolate  (cytosol)
   Genes: WP_068447718.1

9. Phosphoribosylformylglycinamidine synthase (PRFGS), EC 6.3.5.3
   ATP + N2-Formyl-N1-(5-phospho-D-ribosyl)glycinamide + L-Glutamine + H2O → ADP + 2-(Formamido)-N1-(5-phospho-D-ribosyl)acetamidine + L-Glutamate + H+ + Phosphate  (cytosol)
   Genes: WP_068448563.1

10. Phosphoribosylaminoimidazole synthase (PRAIS), EC 6.3.3.1
   ATP + 2-(Formamido)-N1-(5-phospho-D-ribosyl)acetamidine → ADP + 5-amino-1-(5-phospho-D-ribosyl)imidazole + 2 H+ + Phosphate  (cytosol)
   Genes: WP_068451176.1

11. Phosphoribosylaminoimidazolecarboxamide formyltransferase (AICART), EC 2.1.2.3
   10-Formyltetrahydrofolate + 5-Amino-1-(5-Phospho-D-ribosyl)imidazole-4-carboxamide ⇌ 5-Formamido-1-(5-phospho-D-ribosyl)imidazole-4-carboxamide + 5,6,7,8-Tetrahydrofolate  (cytosol)
   Genes: WP_068449441.1

12. IMP cyclohydrolase (IMPC), EC 3.5.4.10
   H2O + IMP ⇌ 5-Formamido-1-(5-phospho-D-ribosyl)imidazole-4-carboxamide  (cytosol)
   Genes: WP_068449441.1

13. Dihydroorotic acid (menaquinone-8) (DHORD5)
   (S)-Dihydroorotate + Menaquinone 8 → Menaquinol 8 + Orotate  (cytosol)
   Genes: WP_068448524.1

14. Orotidine-5'-phosphate decarboxylase (OMPDC), EC 4.1.1.23
   H+ + Orotidine 5'-phosphate → CO2 + UMP  (cytosol)
   Genes: WP_068451096.1

15. Phosphoribosylaminoimidazolesuccinocarboxamide synthase (PRASCSi), EC 6.3.2.6
   5-amino-1-(5-phospho-D-ribosyl)imidazole-4-carboxylate + L-Aspartate + ATP → (S)-2-[5-Amino-1-(5-phospho-D-ribosyl)imidazole-4-carboxamido]succinate + ADP + H+ + Phosphate  (cytosol)
   Genes: WP_068450031.1

16. Adenylosuccinate lyase (ADSL2r), EC 4.3.2.2
   (S)-2-[5-Amino-1-(5-phospho-D-ribosyl)imidazole-4-carboxamido]succinate ⇌ 5-Amino-1-(5-Phospho-D-ribosyl)imidazole-4-carboxamide + Fumarate  (cytosol)
   Genes: WP_068449721.1

17. Adenylsuccinate lyase (ADSL1r), EC 4.3.2.2
   N6-(1,2-Dicarboxyethyl)-AMP ⇌ AMP + Fumarate  (cytosol)
   Genes: WP_068449721.1

18. Adenylosuccinate synthase (ADSS), EC 6.3.4.4
   L-Aspartate + GTP + IMP → N6-(1,2-Dicarboxyethyl)-AMP + GDP + 2 H+ + Phosphate  (cytosol)
   Genes: WP_068452585.1

19. Guanylate kinase  GMPdATP (GK2), EC 2.7.4.8
   DATP + GMP ⇌ DADP + GDP  (cytosol)
   Genes: WP_068449119.1

20. GMP reductase (GMPR), EC 1.7.1.7
   GMP + 2 H+ + Nicotinamide adenine dinucleotide phosphate - reduced → IMP + Nicotinamide adenine dinucleotide phosphate + Ammonium  (cytosol)
   Genes: WP_068452497.1

21. IMP dehydrogenase (IMPD), EC 1.1.1.205
   H2O + IMP + Nicotinamide adenine dinucleotide → H+ + Nicotinamide adenine dinucleotide - reduced + Xanthosine 5'-phosphate  (cytosol)
   Genes: WP_068447709.1 or WP_068449774.1

22. GMP synthase (GMPS), EC 6.3.5.2
   ATP + Ammonium + Xanthosine 5'-phosphate → AMP + GMP + 2 H+ + Diphosphate  (cytosol)
   Genes: WP_068448609.1

23. GMP synthase (GMPS2), EC 6.3.5.2
   ATP + L-Glutamine + H2O + Xanthosine 5'-phosphate → AMP + L-Glutamate + GMP + 2 H+ + Diphosphate  (cytosol)
   Genes: WP_068448609.1

Genes: WP_068449721.1, WP_068452585.1, WP_068449441.1, WP_068449641.1, WP_068448376.1, WP_068448524.1, WP_068447491.1, WP_068449862.1, WP_068447718.1, WP_068449119.1, WP_068448690.1, WP_068452497.1, WP_068448609.1, WP_068447709.1, WP_068449774.1, WP_068451096.1, WP_068450673.1, WP_068447136.1, WP_068451176.1, WP_068450031.1, WP_068448563.1